Organism: Candidatus Phycosocius bacilliformis. Proteins placed by automatic annotation (unreviewed entries).

Sub-pathway: L-valine from pyruvate
Step 1 of 4: acetolactate synthase (EC 2.2.1.6). Genes: ilvH (PbB2_01722, A0A2P2EAF7), ilvI (PbB2_01726, A0A2P2EAI4)
  2 pyruvate + H(+) = (2S)-2-acetolactate + CO2 [RHEA:25249]
Step 2 of 4: ketol-acid reductoisomerase (NADP(+)) (EC 1.1.1.86); ketol-acid reductoisomerase [NAD(P)(+)] (EC 1.1.1.383). Genes: ilvC (PbB2_01719, A0A2P2EAE8)
  (2R)-2,3-dihydroxy-3-methylbutanoate + NADP(+) = (2S)-2-acetolactate + NADPH + H(+) [RHEA:22068]
  (2R,3R)-2,3-dihydroxy-3-methylpentanoate + NADP(+) = (S)-2-ethyl-2-hydroxy-3-oxobutanoate + NADPH + H(+) [RHEA:13493]
Step 3 of 4: dihydroxy-acid dehydratase (EC 4.2.1.9). Genes: ilvD (PbB2_00756, A0A2P2E7P9)
  (2R)-2,3-dihydroxy-3-methylbutanoate = 3-methyl-2-oxobutanoate + H2O [RHEA:24809]
  (2R,3R)-2,3-dihydroxy-3-methylpentanoate = (S)-3-methyl-2-oxopentanoate + H2O [RHEA:27694]
Step 4 of 4: branched-chain-amino-acid transaminase (EC 2.6.1.42). Genes: ilvE (PbB2_01760, A0A2P2EAN3)
  L-leucine + 2-oxoglutarate = 4-methyl-2-oxopentanoate + L-glutamate [RHEA:18321]
  L-valine + 2-oxoglutarate = 3-methyl-2-oxobutanoate + L-glutamate [RHEA:24813]
  L-isoleucine + 2-oxoglutarate = (S)-3-methyl-2-oxopentanoate + L-glutamate [RHEA:24801]

Pathway: L-valine biosynthesis (amino-acid biosynthesis) in Candidatus Phycosocius bacilliformis.
